Choline metabolism in cancer - Phyllostomus discolor (pale spear-nosed bat)
KEGG pathway pdic05231
Organism: Phyllostomus discolor (pale spear-nosed bat) (Eukaryotes > Animals > Mammals > Chiroptera)
Genes are placed on KEGG's reference pathway by orthology. The organism may not use every step.
Class: Human Diseases > Cancer: overview

Abnormal choline metabolism is emerging as a metabolic hallmark that is associated with oncogenesis and tumour progression. Following transformation, oncogenic signalling via pathways such as the RAS and PI3K-AKT pathways, and transcription factors associated with oncogenesis such as hypoxia-inducible factor 1 (HIF1) mediate overexpression and activation of choline cycle enzymes, which causes increased levels of choline-containing precursors and breakdown products of membrane phospholipids. These products of choline phospholipid metabolism, such as phosphocholine (PCho), diacylglycerol (DAG) and phosphatidic acid, may function as second messengers that are essential for the mitogenic activity of growth factors, particularly in the activation of the ras-raf-1-MAPK cascade and protein kinase C pathway.

Interactions and regulation (reference wiring, genes placed by orthology)
- EGF group (EGF, PDGFA, PDGFB, PDGFD, PDGFC) activates EGFR/PDGFRA/PDGFRB.
- EGFR/PDGFRA/PDGFRB activates GRB2 and PIK3CA group (PIK3CA, PIK3CD, PIK3CB, PIK3R3, PIK3R1, PIK3R2).
- GRB2 activates SOS2/SOS1.
- SOS2/SOS1 activates HRAS/KRAS/NRAS.
- HRAS/KRAS/NRAS activates RAF1 and RALGDS.
- HRAS/KRAS/NRAS indirectly activates PLD1/PLD2 and PLCG1.
- RAF1 indirectly activates PLD1/PLD2 and CHKA/CHKB.
- RAF1 activates MAP2K1/MAP2K2 by phosphorylation.
- MAP2K1/MAP2K2 activates MAPK3/MAPK1 by phosphorylation.
- MAPK3/MAPK1 inhibits PCYT1A/PCYT1B by phosphorylation.
- MAPK3/MAPK1 induces expression of PLA2G4D group (PLA2G4D, PLA2G4E, PLA2G4F, PLA2G4B, PLA2G4A).
- RALGDS activates MAPK10/MAPK8/MAPK9.
- RALGDS indirectly activates PLD1/PLD2 and CHKA/CHKB.
- MAPK10/MAPK8/MAPK9 inhibits PCYT1A/PCYT1B by phosphorylation.
- MAPK10/MAPK8/MAPK9 induces expression of PLA2G4D group.
- PIK3CA group activates Phosphatidylinositol-3,4,5-trisphosphate.
- PIK3CA group indirectly activates CHKA/CHKB and PLD1/PLD2.
- Phosphatidylinositol-3,4,5-trisphosphate activates PDPK1.
- PDPK1 activates AKT1/AKT2/AKT3.
- AKT1/AKT2/AKT3 inhibits TSC1/TSC2 by phosphorylation.
- RHEB activates MTOR.
- MTOR activates RPS6KB2/RPS6KB1 by phosphorylation.
- MTOR inhibits EIF4EBP1 by phosphorylation.
- SP1 indirectly activates SLC5A7 group (SLC5A7, SLC44A4, SLC44A5, SLC44A2, SLC44A3, SLC22A3, SLC22A5, SLC22A4).
- HIF1A indirectly activates CHKA/CHKB.
- Phosphatidate activates RAF1, MTOR, PIP5K1A/PIP5K1B/PIP5K1C and RAC1/RAC2/RAC3.
- RAC1/RAC2/RAC3 indirectly activates WASF1/WASF2/WASF3.
- PIP5K1A/PIP5K1B/PIP5K1C indirectly activates WAS.
- JUN/FOS indirectly activates CHKA/CHKB.
- SP1 indirectly activates PLD1/PLD2.
- SP1 indirectly activates PCYT1A/PCYT1B.
- Diacylglycerol activates PRKCA/PRKCB/PRKCG.

Genes
- PIP5K1A (114488721): phosphatidylinositol 4-phosphate 5-kinase type-1 alpha isoform X3 [K00889; EC 2.7.1.68]
- PIP5K1B (114493464): phosphatidylinositol 4-phosphate 5-kinase type-1 beta [K00889; EC 2.7.1.68]
- PIP5K1C (114502378): phosphatidylinositol 4-phosphate 5-kinase type-1 gamma isoform X5 [K00889; EC 2.7.1.68]
- DGKQ (114489932): diacylglycerol kinase theta isoform X1 [K00901; EC 2.7.1.107]
- DGKG (114490823): diacylglycerol kinase gamma isoform X2 [K00901; EC 2.7.1.107]
- DGKD (114494726): diacylglycerol kinase delta isoform X1 [K00901; EC 2.7.1.107]
- DGKZ (114498638): diacylglycerol kinase zeta isoform X9 [K00901; EC 2.7.1.107]
- DGKE (114504115): diacylglycerol kinase epsilon [K00901; EC 2.7.1.107]
- DGKK (114505129): diacylglycerol kinase kappa [K00901; EC 2.7.1.107]
- DGKI (114507762): diacylglycerol kinase iota isoform X2 [K00901; EC 2.7.1.107]
- DGKB (114507868): diacylglycerol kinase beta isoform X1 [K00901; EC 2.7.1.107]
- DGKH (114508669): diacylglycerol kinase eta isoform X2 [K00901; EC 2.7.1.107]
- DGKA (114513145): diacylglycerol kinase alpha isoform X1 [K00901; EC 2.7.1.107]
- PIK3CA (114490993): LOW QUALITY PROTEIN: phosphatidylinositol 4,5-bisphosphate 3-kinase catalytic subunit alpha isoform [K00922; EC 2.7.1.153]
- PIK3CD (114497407): phosphatidylinositol 4,5-bisphosphate 3-kinase catalytic subunit delta isoform isoform X1 [K00922; EC 2.7.1.153]
- PIK3CB (114501452): phosphatidylinositol 4,5-bisphosphate 3-kinase catalytic subunit beta isoform isoform X1 [K00922; EC 2.7.1.153]
- PCYT1A (114490076): choline-phosphate cytidylyltransferase A isoform X1 [K00968; EC 2.7.7.15]
- PCYT1B (114505008): choline-phosphate cytidylyltransferase B isoform X1 [K00968; EC 2.7.7.15]
- CHPT1 (114512944): cholinephosphotransferase 1 isoform X1 [K00994; EC 2.7.8.2]
- PLPP3 (114496031): phospholipid phosphatase 3 [K01080; EC 3.1.3.4, 3.1.3.113, 3.1.3.114, 3.1.3.115]
- PLPP2 (114502659): phospholipid phosphatase 2 isoform X3 [K01080; EC 3.1.3.4, 3.1.3.113, 3.1.3.114, 3.1.3.115]
- PLPP1 (114502701): phospholipid phosphatase 1 isoform X1 [K01080; EC 3.1.3.4, 3.1.3.113, 3.1.3.114, 3.1.3.115]
- PLD1 (114490843): phospholipase D1 isoform X1 [K01115; EC 3.1.4.4]
- PLD2 (114515080): phospholipase D2 isoform X1 [K01115; EC 3.1.4.4]
- PLCG1 (114506303): LOW QUALITY PROTEIN: 1-phosphatidylinositol 4,5-bisphosphate phosphodiesterase gamma-1 [K01116; EC 3.1.4.11]
- PIK3R3 (114496100): phosphatidylinositol 3-kinase regulatory subunit gamma isoform X1 [K02649]
- PIK3R1 (114501063): phosphatidylinositol 3-kinase regulatory subunit alpha isoform X1 [K02649]
- PIK3R2 (114502559): phosphatidylinositol 3-kinase regulatory subunit beta [K02649]
- PRKCA (114502829): protein kinase C alpha type [K02677; EC 2.7.11.13]
- HRAS (114499504): GTPase HRas isoform X2 [K02833]
- SOS2 (114493440): LOW QUALITY PROTEIN: son of sevenless homolog 2 [K03099]
- SOS1 (114499241): son of sevenless homolog 1 isoform X1 [K03099]
- EGF (114492590): pro-epidermal growth factor isoform X1 [K04357]
- PDGFA (114510403): platelet-derived growth factor subunit A isoform X2 [K04359]
- EGFR (114507607): epidermal growth factor receptor [K04361; EC 2.7.10.1]
- PDGFRA (114493180): platelet-derived growth factor receptor alpha isoform X2 [K04363; EC 2.7.10.1]
- GRB2 (114503433): growth factor receptor-bound protein 2 [K04364]
- RAF1 (114501905): RAF proto-oncogene serine/threonine-protein kinase [K04366; EC 2.7.11.1]
- MAP2K1 (114491735): dual specificity mitogen-activated protein kinase kinase 1 isoform X1 [K04368; EC 2.7.12.2]
- MAP2K2 (114503388): dual specificity mitogen-activated protein kinase kinase 2 [K04369; EC 2.7.12.2]
- MAPK3 (114496946): mitogen-activated protein kinase 3 [K04371; EC 2.7.11.24]
- MAPK1 (114510156): mitogen-activated protein kinase 1 [K04371; EC 2.7.11.24]
- FOS (114493153): proto-oncogene c-Fos [K04379]
- RAC1 (114509515): ras-related C3 botulinum toxin substrate 1 isoform X1 [K04392]
- MAPK10 (114492422): mitogen-activated protein kinase 10 isoform X1 [K04440; EC 2.7.11.24]
- MAPK8 (114496029): mitogen-activated protein kinase 8 [K04440; EC 2.7.11.24]
- MAPK9 (114509631): mitogen-activated protein kinase 9 isoform X2 [K04440; EC 2.7.11.24]
- JUN (114496428): transcription factor AP-1 [K04448]
- AKT1 (114492688): RAC-alpha serine/threonine-protein kinase [K04456; EC 2.7.11.1]
- AKT2 (114510957): RAC-beta serine/threonine-protein kinase [K04456; EC 2.7.11.1]
- AKT3 (114512350): RAC-gamma serine/threonine-protein kinase [K04456; EC 2.7.11.1]
- SP1 (114513239): transcription factor Sp1 [K04684]
- RPS6KB2 (114499422): ribosomal protein S6 kinase beta-2 [K04688; EC 2.7.11.1]
- RPS6KB1 (114502684): ribosomal protein S6 kinase beta-1 isoform X1 [K04688; EC 2.7.11.1]
- PDGFRB (114509632): platelet-derived growth factor receptor beta isoform X1 [K05089; EC 2.7.10.1]
- PDGFD (114500653): platelet-derived growth factor D isoform X1 [K05450]
- PDGFC (114504215): platelet-derived growth factor C [K05450]
- WAS (114505476): wiskott-Aldrich syndrome protein [K05747]
- WASF2 (114497563): LOW QUALITY PROTEIN: wiskott-Aldrich syndrome protein family member 2 [K05748]
- WASF1 (114494723): wiskott-Aldrich syndrome protein family member 1 isoform X1 [K05753]
- WASF3 (114490876): wiskott-Aldrich syndrome protein family member 3 isoform X1 [K06083]
- LYPLA1 (114501920): acyl-protein thioesterase 1 isoform X1 [K06128; EC 3.1.1.5]
- PDPK1 (114495251): 3-phosphoinositide-dependent protein kinase 1 isoform X1 [K06276; EC 2.7.11.1]
- MTOR (114496034): serine/threonine-protein kinase mTOR [K07203; EC 2.7.11.1]
- EIF4EBP1 (114508926): eukaryotic translation initiation factor 4E-binding protein 1 [K07205]
- TSC1 (114502990): LOW QUALITY PROTEIN: hamartin [K07206]
- TSC2 (114509258): tuberin isoform X7 [K07207]
- RHEB (114507715): GTP-binding protein Rheb [K07208]
- KRAS (114512682): GTPase KRas isoform X1 [K07827]
- NRAS (114489186): GTPase NRas [K07828]
- RAC2 (114513229): ras-related C3 botulinum toxin substrate 2 [K07860]
- RAC3 (114503040): ras-related C3 botulinum toxin substrate 3 isoform X1 [K07861]
- SLC22A3 (114490098): MFS transporter, OCT family, solute carrier family 22 (organic cation transporter), member 3 [K08200]
- SLC22A5 (114510400): MFS transporter, OCT family, solute carrier family 22 (organic cation transporter), member 4/5/21 [K08202]
- SLC22A4 (114510432): MFS transporter, OCT family, solute carrier family 22 (organic cation transporter), member 4/5/21 [K08202]
- HIF1A (114493394): hypoxia-inducible factor 1-alpha isoform X1 [K08268]
- RALGDS (114504710): ral guanine nucleotide dissociation stimulator [K08732]
- CHKA (114499784): choline kinase alpha isoform X1 [K14156; EC 2.7.1.32, 2.7.1.82]
- CHKB (114513429): choline/ethanolamine kinase [K14156; EC 2.7.1.32, 2.7.1.82]
- SLC5A7 (114496743): solute carrier family 5 (high affinity choline transporter), member 7 [K14387]
- SLC44A3 (118498111): solute carrier family 44 (choline transporter-like protein), member 3 [K15282]
- SLC44A4 (114494429): choline transporter-like protein 4 [K15377]
- SLC44A5 (114496304): LOW QUALITY PROTEIN: choline transporter-like protein 5 [K15377]
- SLC44A2 (114502412): choline transporter-like protein 2 isoform X1 [K15377]
- PLA2G4D (114492224): cytosolic phospholipase A2 delta [K16342; EC 3.1.1.4]
- PLA2G4E (114492506): cytosolic phospholipase A2 epsilon isoform X1 [K16342; EC 3.1.1.4]
- PLA2G4F (114492507): cytosolic phospholipase A2 zeta [K16342; EC 3.1.1.4]
- PLA2G4B (114492921): cytosolic phospholipase A2 beta isoform X3 [K16342; EC 3.1.1.4]
- PLA2G4A (114512046): cytosolic phospholipase A2 [K16342; EC 3.1.1.4]
- PDGFB (114514158): platelet-derived growth factor subunit B isoform X2 [K17386]
- GPCPD1 (114507095): glycerophosphocholine phosphodiesterase GPCPD1 isoform X1 [K18695; EC 3.1.4.2]
- PRKCB (114494685): LOW QUALITY PROTEIN: protein kinase C beta type [K19662; EC 2.7.11.13]
- PRKCG (114511158): protein kinase C gamma type [K19663; EC 2.7.11.13]
